UDP-alpha-D-glucuronate biosynthesis in Spelaeicoccus albus

Class: Nucleotide-sugar biosynthesis. Proteins placed by automatic annotation (unreviewed entries).

Sub-pathway: UDP-alpha-D-glucuronate from UDP-alpha-D-glucose
Step 1 of 1: UDP-glucose 6-dehydrogenase (EC 1.1.1.22). Genes: BJY26_003460 (A0A7Z0IJ51)
  UDP-alpha-D-glucose + 2 NAD(+) + H2O = UDP-alpha-D-glucuronate + 2 NADH + 3 H(+) [RHEA:23596]
